Glycerophospholipid metabolism in Bulleidia extructa W1219
Subsystem of AGORA2 Bulleidia extructa W1219, a genome-scale metabolic model of Bulleidia extructa W1219, version 2.01. It holds 120 reactions and 9 genes.

- 14-methyl-hexa-decanoyl-ACP + CoA <-> acyl carrier protein + fa12coa,Anteiso-C17:0 CoA Anteisoheptadecanoyl-CoA in the cytosol. 14-methyl-hexa-decanoyl-ACP[acyl-carrier-protein] transferase (EC 2.3.1.180), no gene assigned.
- 2-methylbutanoyl-CoA(4-) + acyl carrier protein <-> 2-methylbutanoyl-ACP,2-methylbutyryl-ACP + CoA in the cytosol. 2-methylbutanoyl-CoA[acyl-carrier-protein] transferase (EC 2.3.1.180), no gene assigned.
- 15-methyl-hexa-decanoyl-ACP + CoA <-> acyl carrier protein + fa11coa, Iso-C17:0 CoA Isoheptadecanoyl-CoA in the cytosol. 15-methyl-hexa-decanoyl-ACP[acyl-carrier-protein] transferase (EC 2.3.1.180), no gene assigned.
- acyl carrier protein + Isovaleryl-CoA <-> 3-methylbutanoyl-ACP,isovaleryl-ACP + CoA in the cytosol. 3-methylbutanoyl-CoA[acyl-carrier-protein] transferase (EC 2.3.1.180), no gene assigned.
- CoA + Octadecanoyl-ACP (n-C18:0ACP) <-> acyl carrier protein + Stearoyl-CoA (n-C18:0CoA) in the cytosol. stearyl-ACP[acyl-carrier-protein] transferase (EC 2.3.1.180), no gene assigned.
- 1-isoheptadecanoyl-sn-glycerol 3-phosphate (15-methyl-hexadecanoyl, iso-C17) + fa11coa, Iso-C17:0 CoA Isoheptadecanoyl-CoA -> CoA + 1,2-diisoheptadecanoyl-sn-glycerol 3-phosphate (15-methyl-hexadecanoyl, iso-C17) in the cytosol. isoheptadecanoyl-1-acylglycerol-3-phosphate O-acyltransferase (EC 2.3.1.51), no gene assigned.
- CTP + H+ + 1,2-diisoheptadecanoyl-sn-glycerol 3-phosphate (15-methyl-hexadecanoyl, iso-C17) -> CDP-1,2-diisoheptadecanoylglycerol (15-methyl-hexadecanoyl, iso-C17) + Diphosphate in the cytosol. isoheptadecanoyl-phosphatidate cytidylyltransferase (EC 2.7.7.41), encoded by g.2936.peg.1274.
- CDP-1,2-diisoheptadecanoylglycerol (15-methyl-hexadecanoyl, iso-C17) + Glycerol 3-phosphate -> CMP + H+ + Phosphatidylglycerophosphate (15-methyl-hexadecanoyl, iso-C17) in the cytosol. isoheptadecanoyl-CDPdiacylglycerolsn-glycerol-3-phosphate 3-phosphatidyltransferase (EC 2.7.8.5), encoded by g.2936.peg.328.
- H2O + Phosphatidylglycerophosphate (15-methyl-hexadecanoyl, iso-C17) -> Phosphatidylglycerol (15-methyl-hexadecanoyl, iso-C17) + phosphate in the cytosol. isoheptadecanoyl-Phosphatidylglycerophosphate phosphohydrolase (EC 3.1.3.27), no gene assigned.
- 2 Phosphatidylglycerol (15-methyl-hexadecanoyl, iso-C17) <-> cardiolipin (15-methyl-hexadecanoyl, iso-C17) + Glycerol in the cytosol. isoheptadecanoyl-cardiolipin synthase (EC 2.7.8.-), encoded by g.2936.peg.1348.
- 2 Phosphatidylglycerol (ditetradecanoyl, n-C14:0) <-> cardiolipin (tetratetradecanoyl, n-C14:0) + Glycerol in the cytosol. myristoyl-cardiolipin synthase (EC 2.7.8.-), encoded by g.2936.peg.1348.
- 2 Phosphatidylglycerol (dihexadecanoyl, n-C16:0) <-> cardiolipin (tetrahexadecanoyl, n-C16:0) + Glycerol in the cytosol. palmitoyl-cardiolipin synthase (EC 2.7.8.-), encoded by g.2936.peg.1348.
- 2 Phosphatidylglycerol (dioctadecanoyl, n-C18:0) <-> cardiolipin (tetraoctadecanoyl, n-C18:0) + Glycerol in the cytosol. stearoyl-cardiolipin synthase (EC 2.7.8.-), encoded by g.2936.peg.1348.
- 2 Phosphatidylglycerol (12-methyl-tetradecanoyl, anteiso-C15) <-> cardiolipin (12-methyl-tetradecanoyl, anteiso-C15) + Glycerol in the cytosol. anteisopentadecanoyl-cardiolipin synthase (EC 2.7.8.-), encoded by g.2936.peg.1348.
- 2 Phosphatidylglycerol (14-methyl-hexadecanoyl, anteiso-C17) <-> cardiolipin (14-methyl-hexadecanoyl, anteiso-C17) + Glycerol in the cytosol. anteisoheptadecanoyl-cardiolipin synthase (EC 2.7.8.-), encoded by g.2936.peg.1348.
- 2 Phosphatidylglycerol (12-methyltridecanoyl, iso-C14) <-> cardiolipin (12-methyl-tridecanoyl, iso-C14) + Glycerol in the cytosol. isotetradecanoyl-cardiolipin synthase (EC 2.7.8.-), encoded by g.2936.peg.1348.
- 2 Phosphatidylglycerol (13-methyltetradecanoyl, iso-C15) <-> cardiolipin (13-methyl-tetradecanoyl, iso-C15) + Glycerol in the cytosol. isopentadecanoyl-cardiolipin synthase (EC 2.7.8.-), encoded by g.2936.peg.1348.
- 2 Phosphatidylglycerol (14-methylpentadecanoyl, iso-C16) <-> cardiolipin (14-methyl-pentadecanoyl, iso-C16) + Glycerol in the cytosol. isohexadecanoyl-cardiolipin synthase (EC 2.7.8.-), encoded by g.2936.peg.1348.
- CDP-1,2-diisoheptadecanoylglycerol (15-methyl-hexadecanoyl, iso-C17) + L-serine -> CMP + H+ + Phosphatidylserine (15-methyl-hexadecanoyl, iso-C17) in the cytosol. isoheptadecanoyl-CDPdiacylglycerol-serine O-phosphatidyltransferase (EC 2.7.8.8), no gene assigned.
- H+ + Phosphatidylserine (15-methyl-hexadecanoyl, iso-C17) -> CO2 + Phosphatidylethanolamine (15-methyl-hexadecanoyl, iso-C17) in the cytosol. isoheptadecanoyl-phosphatidylserine decarboxylase (EC 4.1.1.65), no gene assigned.
- H2O + 1,2-diisoheptadecanoyl-sn-glycerol 3-phosphate (15-methyl-hexadecanoyl, iso-C17) -> 1,2-Diisoheptadecanoyl-sn-glycerol + phosphate in the cytosol. isoheptadecanoyl-phosphatidic acid phosphatase (EC 3.1.3.4), no gene assigned.
- Glycerol 3-phosphate + fa11coa, Iso-C17:0 CoA Isoheptadecanoyl-CoA -> 1-isoheptadecanoyl-sn-glycerol 3-phosphate (15-methyl-hexadecanoyl, iso-C17) + CoA in the cytosol. isoheptadecanoyl-glycerol-3-phosphate O-acyltransferase (EC 2.3.1.15), encoded by g.2936.peg.536 and unknown gene.
- 1-anteisoheptadecanoyl-sn-glycerol 3-phosphate (14-methyl-hexadecanoyl, anteiso-C17) + fa12coa,Anteiso-C17:0 CoA Anteisoheptadecanoyl-CoA -> CoA + 1,2-dianteisoheptadecanoyl-sn-glycerol 3-phosphate (14-methyl-hexadecanoyl, anteiso-C17) in the cytosol. anteisoheptadecanoyl-1-acylglycerol-3-phosphate O-acyltransferase (EC 2.3.1.51), no gene assigned.
- CTP + H+ + 1,2-dianteisoheptadecanoyl-sn-glycerol 3-phosphate (14-methyl-hexadecanoyl, anteiso-C17) -> CDP-1,2-dianteisoheptadecanoylglycerol (14-methyl-hexadecanoyl, anteiso-C17) + Diphosphate in the cytosol. anteisoheptadecanoyl-phosphatidate cytidylyltransferase (EC 2.7.7.41), encoded by g.2936.peg.1274.
- CDP-1,2-dianteisoheptadecanoylglycerol (14-methyl-hexadecanoyl, anteiso-C17) + Glycerol 3-phosphate -> CMP + H+ + Phosphatidylglycerophosphate (14-methyl-hexadecanoyl, anteiso-C17) in the cytosol. anteisoheptadecanoyl-CDPdiacylglycerolsn-glycerol-3-phosphate 3-phosphatidyltransferase (EC 2.7.8.5), encoded by g.2936.peg.328.
- H2O + Phosphatidylglycerophosphate (14-methyl-hexadecanoyl, anteiso-C17) -> Phosphatidylglycerol (14-methyl-hexadecanoyl, anteiso-C17) + phosphate in the cytosol. anteisoheptadecanoyl-Phosphatidylglycerophosphate phosphohydrolase (EC 3.1.3.27), no gene assigned.
- CDP-1,2-dianteisoheptadecanoylglycerol (14-methyl-hexadecanoyl, anteiso-C17) + L-serine -> CMP + H+ + Phosphatidylserine (14-methyl-hexadecanoyl, anteiso-C17) in the cytosol. anteisoheptadecanoyl-CDPdiacylglycerol-serine O-phosphatidyltransferase (EC 2.7.8.8), no gene assigned.
- H+ + Phosphatidylserine (14-methyl-hexadecanoyl, anteiso-C17) -> CO2 + Phosphatidylethanolamine (14-methyl-hexadecanoyl, anteiso-C17) in the cytosol. anteisoheptadecanoyl-phosphatidylserine decarboxylase (EC 4.1.1.65), no gene assigned.
- H2O + 1,2-dianteisoheptadecanoyl-sn-glycerol 3-phosphate (14-methyl-hexadecanoyl, anteiso-C17) -> 1,2-Dianteisoheptadecanoyl-sn-glycerol + phosphate in the cytosol. anteisoheptadecanoyl-phosphatidic acid phosphatase (EC 3.1.3.4), no gene assigned.
- 1,2-Dianteisoheptadecanoyl-sn-glycerol + UDPglucose <-> H+ + Monoglucosyl-1,2 dianteisoheptadecanoylglycerol + UDP in the cytosol. anteisoheptadecanoyl-UDP-glucosyltransferase (monoglucosyl), no gene assigned.
- Monoglucosyl-1,2 dianteisoheptadecanoylglycerol + UDPglucose <-> Diglucosyl-1,2 dianteisoheptadecanoylglycerol + H+ + UDP in the cytosol. anteisoheptadecanoyl-UDP-glucosyltransferase (diglucosyl), no gene assigned.
- fa12coa,Anteiso-C17:0 CoA Anteisoheptadecanoyl-CoA + Glycerol 3-phosphate -> 1-anteisoheptadecanoyl-sn-glycerol 3-phosphate (14-methyl-hexadecanoyl, anteiso-C17) + CoA in the cytosol. anteisoheptadecanoyl-glycerol-3-phosphate O-acyltransferase (EC 2.3.1.15), encoded by unknown gene and g.2936.peg.536.
- CTP + H+ + 1,2-didodecanoyl-sn-glycerol 3-phosphate -> CDP-1,2-didodecanoylglycerol + Diphosphate in the cytosol. CDP-diacylglycerol synthetase (n-C12:0) (EC 2.7.7.41), encoded by g.2936.peg.1274.
- CDP-1,2-didodecanoylglycerol + Glycerol 3-phosphate -> CMP + H+ + Phosphatidylglycerophosphate (didodecanoyl, n-C12:0) in the cytosol. Phosphatidylglycerol synthase (n-C12:0) (EC 2.7.8.5), encoded by g.2936.peg.328.
- CTP + H+ + 1,2-ditetradecanoyl-sn-glycerol 3-phosphate -> CDP-1,2-ditetradecanoylglycerol + Diphosphate in the cytosol. CDP-diacylglycerol synthetase (n-C14:0) (EC 2.7.7.41), encoded by g.2936.peg.1274.
- CDP-1,2-ditetradecanoylglycerol + Glycerol 3-phosphate -> CMP + H+ + Phosphatidylglycerophosphate (ditetradecanoyl, n-C14:0) in the cytosol. Phosphatidylglycerol synthase (n-C14:0) (EC 2.7.8.5), encoded by g.2936.peg.328.
- CTP + H+ + 1,2-ditetradec-7-enoyl-sn-glycerol 3-phosphate -> CDP-1,2-ditetradec-7-enoylglycerol + Diphosphate in the cytosol. CDP-diacylglycerol synthetase (n-C14:1) (EC 2.7.7.41), encoded by g.2936.peg.1274.
- CDP-1,2-ditetradec-7-enoylglycerol + Glycerol 3-phosphate -> CMP + H+ + Phosphatidylglycerophosphate (ditetradec-7-enoyl, n-C14:1) in the cytosol. Phosphatidylglycerol synthase (n-C14:1) (EC 2.7.8.5), encoded by g.2936.peg.328.
- CTP + H+ + 1,2-dihexadecanoyl-sn-glycerol 3-phosphate -> CDP-1,2-dihexadecanoylglycerol + Diphosphate in the cytosol. CDP-diacylglycerol synthetase (n-C16:0) (EC 2.7.7.41), encoded by g.2936.peg.1274.
- CDP-1,2-dihexadecanoylglycerol + Glycerol 3-phosphate -> CMP + H+ + Phosphatidylglycerophosphate (dihexadecanoyl, n-C16:0) in the cytosol. Phosphatidylglycerol synthase (n-C16:0) (EC 2.7.8.5), encoded by g.2936.peg.328.
- CTP + H+ + 1,2-dihexadec-9-enoyl-sn-glycerol 3-phosphate -> CDP-1,2-dihexadec-9-enoylglycerol + Diphosphate in the cytosol. CDP-diacylglycerol synthetase (n-C16:1) (EC 2.7.7.41), encoded by g.2936.peg.1274.
- CDP-1,2-dihexadec-9-enoylglycerol + Glycerol 3-phosphate -> CMP + H+ + Phosphatidylglycerophosphate (dihexadec-9-enoyl, n-C16:1) in the cytosol. Phosphatidylglycerol synthase (n-C16:1) (EC 2.7.8.5), encoded by g.2936.peg.328.
- CTP + H+ + 1,2-dioctadec-11-enoyl-sn-glycerol 3-phosphate -> CDP-1,2-dioctadec-11-enoylglycerol + Diphosphate in the cytosol. CDP-diacylglycerol synthetase (n-C18:1) (EC 2.7.7.41), encoded by g.2936.peg.1274.
- CDP-1,2-dioctadec-11-enoylglycerol + Glycerol 3-phosphate -> CMP + H+ + Phosphatidylglycerophosphate (dioctadec-11-enoyl, n-C18:1) in the cytosol. Phosphatidylglycerol synthase (n-C18:1) (EC 2.7.8.5), encoded by g.2936.peg.328.
- CTP + H+ + 1,2-dianteisopentadecanoyl-sn-glycerol 3-phosphate (12-methyl-tetradecanoyl, anteiso-C15) -> CDP-1,2-dianteisopentadecanoylglycerol (12-methyl-tetradecanoyl, anteiso-C15) + Diphosphate in the cytosol. anteisopentadecanoyl-phosphatidate cytidylyltransferase (EC 2.7.7.41), encoded by g.2936.peg.1274.
- CDP-1,2-dianteisopentadecanoylglycerol (12-methyl-tetradecanoyl, anteiso-C15) + Glycerol 3-phosphate -> CMP + H+ + Phosphatidylglycerophosphate (12-methyl-tetradecanoyl, anteiso-C15) in the cytosol. anteisopentadecanoyl-CDPdiacylglycerolsn-glycerol-3-phosphate 3-phosphatidyltransferase (EC 2.7.8.5), encoded by g.2936.peg.328.
- CTP + H+ + 1,2-diisotetradecanoyl-sn-glycerol 3-phosphate (12-methyl-tridecanoyl, iso-C14) -> CDP-1,2-diisotetradecanoylglycerol (12-methyl-tridecanoyl, iso-C14) + Diphosphate in the cytosol. isotetradecanoyl-phosphatidate cytidylyltransferase (EC 2.7.7.41), encoded by g.2936.peg.1274.
- CDP-1,2-diisotetradecanoylglycerol (12-methyl-tridecanoyl, iso-C14) + Glycerol 3-phosphate -> CMP + H+ + Phosphatidylglycerophosphate (12-methyltridecanoyl, iso-C14) in the cytosol. isotetradecanoyl-CDPdiacylglycerolsn-glycerol-3-phosphate 3-phosphatidyltransferase (EC 2.7.8.5), encoded by g.2936.peg.328.
- CTP + H+ + 1,2-diisopentadecanoyl-sn-glycerol 3-phosphate (13-methyl-tetradecanoyl, iso-C15) -> CDP-1,2-diisopentadecanoylglycerol (13-methyl-tetradecanoyl, iso-C15) + Diphosphate in the cytosol. isopentadecanoyl-phosphatidate cytidylyltransferase (EC 2.7.7.41), encoded by g.2936.peg.1274.
- CDP-1,2-diisopentadecanoylglycerol (13-methyl-tetradecanoyl, iso-C15) + Glycerol 3-phosphate -> CMP + H+ + Phosphatidylglycerophosphate (13-methyltetradecanoyl, iso-C15) in the cytosol. isopentadecanoyl-CDPdiacylglycerolsn-glycerol-3-phosphate 3-phosphatidyltransferase (EC 2.7.8.5), encoded by g.2936.peg.328.
- CTP + H+ + 1,2-diisohexadecanoyl-sn-glycerol 3-phosphate (14-methyl-pentadecanoyl, iso-C16) -> CDP-1,2-diisohexadecanoylglycerol (14-methyl-pentadecanoyl, iso-C16) + Diphosphate in the cytosol. isohexadecanoyl-phosphatidate cytidylyltransferase (EC 2.7.7.41), encoded by g.2936.peg.1274.
- CDP-1,2-diisohexadecanoylglycerol (14-methyl-pentadecanoyl, iso-C16) + Glycerol 3-phosphate -> CMP + H+ + Phosphatidylglycerophosphate (14-methylpentadecanoyl, iso-C16) in the cytosol. isohexadecanoyl-CDPdiacylglycerolsn-glycerol-3-phosphate 3-phosphatidyltransferase (EC 2.7.8.5), encoded by g.2936.peg.328.
- sn-Glycero-3-phosphocholine + H2O -> Choline + Glycerol 3-phosphate + H+ in the cytosol. Glycerophosphodiester Phosphodiesterase (Glycerophosphocholine) (EC 3.1.4.2, 3.1.4.46), encoded by g.2936.peg.626.
- Dodecanoyl-ACP (n-C12:0ACP) + Glycerol 3-phosphate -> 1-acyl-sn-glycerol 3-phosphate(2-) + acyl carrier protein in the cytosol. glycerol-3-phosphate acyltransferase (C12:0) (EC 2.3.1.15), encoded by unknown gene and g.2936.peg.536.
- 1-acyl-sn-glycerol 3-phosphate(2-) + H2O -> laurate + Glycerol 3-phosphate + H+ in the cytosol. Lysophospholipase L1 (2-acylglycerophosphotidate, n-C12:0) (EC 3.1.1.5), encoded by g.2936.peg.519.
- Glycerol 3-phosphate + Myristoyl-ACP (n-C14:0ACP) -> 1-tetradecanoyl-sn-glycerol 3-phosphate + acyl carrier protein in the cytosol. glycerol-3-phosphate acyltransferase (C14:0) (EC 2.3.1.15), encoded by g.2936.peg.536 and unknown gene.
- 1-tetradecanoyl-sn-glycerol 3-phosphate + H2O -> Glycerol 3-phosphate + H+ + tetradecanoate (n-C14:0) in the cytosol. Lysophospholipase L1 (2-acylglycerophosphotidate, n-C14:0) (EC 3.1.1.5), encoded by g.2936.peg.519.
- Glycerol 3-phosphate + cis-tetradec-7-enoyl-[acyl-carrier protein] (n-C14:1) -> 1-tetradec-7-enoyl-sn-glycerol 3-phosphate + acyl carrier protein in the cytosol. glycerol-3-phosphate acyltransferase (C14:1) (EC 2.3.1.15), encoded by unknown gene and g.2936.peg.536.
- 1-tetradec-7-enoyl-sn-glycerol 3-phosphate + H2O -> Glycerol 3-phosphate + H+ + tetradecenoate (n-C14:1) in the cytosol. Lysophospholipase L1 (2-acylglycerophosphotidate, n-C14:1) (EC 3.1.1.5), encoded by g.2936.peg.519.
- Glycerol 3-phosphate + Palmitoyl-ACP (n-C16:0ACP) -> 1-hexadecanoyl-sn-glycerol 3-phosphate + acyl carrier protein in the cytosol. glycerol-3-phosphate acyltransferase (C16:0) (EC 2.3.1.15), encoded by unknown gene and g.2936.peg.536.
- 1-hexadecanoyl-sn-glycerol 3-phosphate + H2O -> Glycerol 3-phosphate + H+ + Hexadecanoate (n-C16:0) in the cytosol. Lysophospholipase L1 (2-acylglycerophosphotidate, n-C16:0) (EC 3.1.1.5), encoded by g.2936.peg.519.
- Glycerol 3-phosphate + cis-hexadec-9-enoyl-[acyl-carrier protein] (n-C16:1) -> 1-hexadec-9-enoyl-sn-glycerol 3-phosphate + acyl carrier protein in the cytosol. glycerol-3-phosphate acyltransferase (C16:1) (EC 2.3.1.15), encoded by unknown gene and g.2936.peg.536.
- 1-hexadec-9-enoyl-sn-glycerol 3-phosphate + H2O -> Glycerol 3-phosphate + H+ + Hexadecenoate (n-C16:1) in the cytosol. Lysophospholipase L1 (2-acylglycerophosphotidate, n-C16:1) (EC 3.1.1.5), encoded by g.2936.peg.519.
- Glycerol 3-phosphate + Octadecanoyl-ACP (n-C18:0ACP) -> 1-octadecanoyl-sn-glycerol 3-phosphate + acyl carrier protein in the cytosol. glycerol-3-phosphate acyltransferase (C18:0) (EC 2.3.1.15), encoded by g.2936.peg.536 and unknown gene.
- 1-octadecanoyl-sn-glycerol 3-phosphate + Octadecanoyl-ACP (n-C18:0ACP) -> acyl carrier protein + 1,2-dioctadecanoyl-sn-glycerol 3-phosphate in the cytosol. 1-octadecanoyl-sn-glycerol 3-phosphate O-acyltransferase (n-C18:0) (EC 2.3.1.51), no gene assigned.
- CTP + H+ + 1,2-dioctadecanoyl-sn-glycerol 3-phosphate -> CDP-1,2-dioctadecanoylglycerol + Diphosphate in the cytosol. CDP-diacylglycerol synthetase (n-C18:0) (EC 2.7.7.41), encoded by g.2936.peg.1274.
- CDP-1,2-dioctadecanoylglycerol + Glycerol 3-phosphate -> CMP + H+ + Phosphatidylglycerophosphate (dioctadecanoyl, n-C18:0) in the cytosol. Phosphatidylglycerol synthase (n-C18:0) (EC 2.7.8.5), encoded by g.2936.peg.328.
- H2O + Phosphatidylglycerophosphate (dioctadecanoyl, n-C18:0) -> Phosphatidylglycerol (dioctadecanoyl, n-C18:0) + phosphate in the cytosol. phosphatidylglycerol phosphate phosphatase (n-C18:0) (EC 3.1.3.27), no gene assigned.
- CDP-1,2-dioctadecanoylglycerol + L-serine -> CMP + H+ + phosphatidylserine (dioctadecanoyl, n-C18:0) in the cytosol. Phosphatidylserine syntase (n-C18:0) (EC 2.7.8.8), no gene assigned.
- H+ + phosphatidylserine (dioctadecanoyl, n-C18:0) -> CO2 + phosphatidylethanolamine (dioctadecanoyl, n-C18:0) in the cytosol. Phosphatidylserine decarboxylase (n-C18:0) (EC 4.1.1.65), no gene assigned.
- H2O + 1,2-dioctadecanoyl-sn-glycerol 3-phosphate -> 1,2-Diacyl-sn-glycerol (dioctadecanoyl, n-C18:0) + phosphate in the cytosol. Phosphatidate phosphatase (n-C18:0) (EC 3.1.3.4), no gene assigned.
- 1-octadecanoyl-sn-glycerol 3-phosphate + H2O -> Glycerol 3-phosphate + H+ + octadecanoate (n-C18:0) in the cytosol. Lysophospholipase L1 (2-acylglycerophosphotidate, n-C18:0) (EC 3.1.1.5), encoded by g.2936.peg.519.
- Glycerol 3-phosphate + cis-octadec-11-enoyl-[acyl-carrier protein] (n-C18:1) -> 1-octadec-11-enoyl-sn-glycerol 3-phosphate + acyl carrier protein in the cytosol. glycerol-3-phosphate acyltransferase (C18:1) (EC 2.3.1.15), encoded by g.2936.peg.536 and unknown gene.
- 1-octadec-11-enoyl-sn-glycerol 3-phosphate + H2O -> Glycerol 3-phosphate + H+ + octadecenoate (n-C18:1) in the cytosol. Lysophospholipase L1 (2-acylglycerophosphotidate, n-C18:1) (EC 3.1.1.5), encoded by g.2936.peg.519.
- fa4coa,Anteiso-C15:0 CoA Anteisopentadecanoyl-CoA + Glycerol 3-phosphate + H+ -> 1-anteisopentadecanoyl-sn-glycerol 3-phosphate (12-methyl-tetradecanoyl, anteiso-C15) + CoA in the cytosol. anteisopentadecanoyl-glycerol-3-phosphate O-acyltransferase (EC 2.3.1.15), encoded by g.2936.peg.536 and unknown gene.
- Glycerol 3-phosphate + H+ + fa1coa,Iso-C14:0 CoA Isotetradecanoyl-CoA -> 1-isotetradecanoyl-sn-glycerol 3-phosphate (12-methyl-tridecanoyl, iso-C14) + CoA in the cytosol. isotetradecanoyl-glycerol-3-phosphate O-acyltransferase (EC 2.3.1.15), encoded by g.2936.peg.536 and unknown gene.
- Glycerol 3-phosphate + H+ + fa3coa,Iso-C15:0 CoA Isopentadecanoyl-CoA -> 1-isopentadecanoyl-sn-glycerol 3-phosphate (13-methyl-tetradecanoyl, iso-C15) + CoA in the cytosol. isopentadecanoyl-glycerol-3-phosphate O-acyltransferase (EC 2.3.1.15), encoded by unknown gene and g.2936.peg.536.
- Glycerol 3-phosphate + H+ + fa6coa,Iso-C16:0 CoA Isohexadecanoyl-CoA -> 1-isohexadecanoyl-sn-glycerol 3-phosphate (14-methyl-pentadecanoyl, iso-C16) + CoA in the cytosol. isohexadecanoyl-glycerol-3-phosphate O-acyltransferase (EC 2.3.1.15), encoded by g.2936.peg.536 and unknown gene.
- CTP + Glycerol 3-phosphate + H+ -> CDPglycerol + Diphosphate in the cytosol. glycerol-3-phosphate cytidylyltransferase (EC 2.7.7.39), encoded by g.2936.peg.1319.
- Glycerol 3-phosphate + NAD+ <-> Dihydroxyacetone phosphate + H+ + NADH in the cytosol. Glycerol-3-Phosphate Dehydrogenase (NAD) (EC 1.1.1.94), encoded by g.2936.peg.926 or g.2936.peg.926.
- Glycerol 3-phosphate + NADP+ -> Dihydroxyacetone phosphate + H+ + NADPH in the cytosol. glycerol-3-phosphate dehydrogenase (NADP) (EC 1.1.1.94), encoded by g.2936.peg.926 or g.2936.peg.926.
- 1-Acyl-sn-glycero-3-phosphoethanolamine (n-C12:0) + H2O -> laurate + sn-Glycero-3-phosphoethanolamine + H+ in the cytosol. Lysophospholipase L1 (2-acylglycerophosphoethanolamine, n-C12:0) (EC 3.1.1.5), encoded by g.2936.peg.519.
- sn-Glycero-3-phosphoethanolamine + H2O -> Ethanolamine + Glycerol 3-phosphate + H+ in the cytosol. Glycerophosphodiester phosphodiesterase (Glycerophosphoethanolamine) (EC 3.1.4.46), encoded by g.2936.peg.626.
- 1-Acyl-sn-glycero-3-phosphoethanolamine (n-C14:0) + H2O -> sn-Glycero-3-phosphoethanolamine + H+ + tetradecanoate (n-C14:0) in the cytosol. Lysophospholipase L1 (2-acylglycerophosphoethanolamine, n-C14:0) (EC 3.1.1.5), encoded by g.2936.peg.519.
- 1-Acyl-sn-glycero-3-phosphoethanolamine (n-C14:1) + H2O -> sn-Glycero-3-phosphoethanolamine + H+ + tetradecenoate (n-C14:1) in the cytosol. Lysophospholipase L1 (2-acylglycerophosphoethanolamine, n-C14:1) (EC 3.1.1.5), encoded by g.2936.peg.519.
- 1-Acyl-sn-glycero-3-phosphoethanolamine (n-C16:0) + H2O -> sn-Glycero-3-phosphoethanolamine + H+ + Hexadecanoate (n-C16:0) in the cytosol. Lysophospholipase L1 (2-acylglycerophosphoethanolamine, n-C16:0) (EC 3.1.1.5), encoded by g.2936.peg.519.
- 1-Acyl-sn-glycero-3-phosphoethanolamine (n-C16:1) + H2O -> sn-Glycero-3-phosphoethanolamine + H+ + Hexadecenoate (n-C16:1) in the cytosol. Lysophospholipase L1 (2-acylglycerophosphoethanolamine, n-C16:1) (EC 3.1.1.5), encoded by g.2936.peg.519.
- 1-Acyl-sn-glycero-3-phosphoethanolamine (n-C18:0) + H2O -> sn-Glycero-3-phosphoethanolamine + H+ + octadecanoate (n-C18:0) in the cytosol. Lysophospholipase L1 (2-acylglycerophosphoethanolamine, n-C18:0) (EC 3.1.1.5), encoded by g.2936.peg.519.
- 1-Acyl-sn-glycero-3-phosphoethanolamine (n-C18:1) + H2O -> sn-Glycero-3-phosphoethanolamine + H+ + octadecenoate (n-C18:1) in the cytosol. Lysophospholipase L1 (2-acylglycerophosphoethanolamine, n-C18:1) (EC 3.1.1.5), encoded by g.2936.peg.519.
- 1-Acyl-sn-glycero-3-phosphoglycerol (n-C12:0) + H2O -> laurate + Glycerophosphoglycerol + H+ in the cytosol. Lysophospholipase L1 (2-acylglycerophosphoglycerol, n-C12:0) (EC 3.1.1.5), encoded by g.2936.peg.519.
- Glycerophosphoglycerol + H2O -> Glycerol 3-phosphate + Glycerol + H+ in the cytosol. Glycerophosphodiester phosphodiesterase (Glycerophosphoglycerol) (EC 3.1.4.46), encoded by g.2936.peg.626.
- 1-Acyl-sn-glycero-3-phosphoglycerol (n-C14:0) + H2O -> Glycerophosphoglycerol + H+ + tetradecanoate (n-C14:0) in the cytosol. Lysophospholipase L1 (2-acylglycerophosphoglycerol, n-C14:0) (EC 3.1.1.5), encoded by g.2936.peg.519.
- 1-Acyl-sn-glycero-3-phosphoglycerol (n-C14:1) + H2O -> Glycerophosphoglycerol + H+ + tetradecenoate (n-C14:1) in the cytosol. Lysophospholipase L1 (2-acylglycerophosphoglycerol, n-C14:1) (EC 3.1.1.5), encoded by g.2936.peg.519.
- 1-Acyl-sn-glycero-3-phosphoglycerol (n-C16:0) + H2O -> Glycerophosphoglycerol + H+ + Hexadecanoate (n-C16:0) in the cytosol. Lysophospholipase L1 (2-acylglycerophosphoglycerol, n-C16:0) (EC 3.1.1.5), encoded by g.2936.peg.519.
- 1-Acyl-sn-glycero-3-phosphoglycerol (n-C16:1) + H2O -> Glycerophosphoglycerol + H+ + Hexadecenoate (n-C16:1) in the cytosol. Lysophospholipase L1 (2-acylglycerophosphoglycerol, n-C16:1) (EC 3.1.1.5), encoded by g.2936.peg.519.
- 1-Acyl-sn-glycero-3-phosphoglycerol (n-C18:0) + H2O -> Glycerophosphoglycerol + H+ + octadecanoate (n-C18:0) in the cytosol. Lysophospholipase L1 (2-acylglycerophosphoglycerol, n-C18:0) (EC 3.1.1.5), encoded by g.2936.peg.519.
- 1-Acyl-sn-glycero-3-phosphoglycerol (n-C18:1) + H2O -> Glycerophosphoglycerol + H+ + octadecenoate (n-C18:1) in the cytosol. Lysophospholipase L1 (2-acylglycerophosphoglycerol, n-C18:1) (EC 3.1.1.5), encoded by g.2936.peg.519.
- 2-dodecanoyl-sn-glycerol 3-phosphate + H2O -> laurate + Glycerol 3-phosphate + 2 H+ in the cytosol. Lysophospholipase L2 (2-acylglycerophosphotidate, n-C12:0) (EC 3.1.1.5), encoded by g.2936.peg.519.
- 2-tetradecanoyl-sn-glycerol 3-phosphate + H2O -> Glycerol 3-phosphate + 2 H+ + tetradecanoate (n-C14:0) in the cytosol. Lysophospholipase L2 (2-acylglycerophosphotidate, n-C14:0) (EC 3.1.1.5), encoded by g.2936.peg.519.
- 2-tetradec-7-enoyl-sn-glycerol 3-phosphate + H2O -> Glycerol 3-phosphate + 2 H+ + tetradecenoate (n-C14:1) in the cytosol. Lysophospholipase L2 (2-acylglycerophosphotidate, n-C14:1) (EC 3.1.1.5), encoded by g.2936.peg.519.
- 2-hexadecanoyl-sn-glycerol 3-phosphate + H2O -> Glycerol 3-phosphate + 2 H+ + Hexadecanoate (n-C16:0) in the cytosol. Lysophospholipase L2 (2-acylglycerophosphotidate, n-C16:0) (EC 3.1.1.5), encoded by g.2936.peg.519.
- 2-hexadec-9-enoyl-sn-glycerol 3-phosphate + H2O -> Glycerol 3-phosphate + 2 H+ + Hexadecenoate (n-C16:1) in the cytosol. Lysophospholipase L2 (2-acylglycerophosphotidate, n-C16:1) (EC 3.1.1.5), encoded by g.2936.peg.519.
- 2-octadecanoyl-sn-glycerol 3-phosphate + H2O -> Glycerol 3-phosphate + 2 H+ + octadecanoate (n-C18:0) in the cytosol. Lysophospholipase L2 (2-acylglycerophosphotidate, n-C18:0) (EC 3.1.1.5), encoded by g.2936.peg.519.
- 2-octadec-11-enoyl-sn-glycerol 3-phosphate + H2O -> Glycerol 3-phosphate + 2 H+ + octadecenoate (n-C18:1) in the cytosol. Lysophospholipase L2 (2-acylglycerophosphotidate, n-C18:1) (EC 3.1.1.5), encoded by g.2936.peg.519.
- 2-Acyl-sn-glycero-3-phosphoethanolamine (n-C12:0) + H2O -> laurate + sn-Glycero-3-phosphoethanolamine + H+ in the cytosol. Lysophospholipase L2 (2-acylglycerophosphoethanolamine, n-C12:0) (EC 3.1.1.5), encoded by g.2936.peg.519.
- 2-Acyl-sn-glycero-3-phosphoethanolamine (n-C14:0) + H2O -> sn-Glycero-3-phosphoethanolamine + H+ + tetradecanoate (n-C14:0) in the cytosol. Lysophospholipase L2 (2-acylglycerophosphoethanolamine, n-C14:0) (EC 3.1.1.5), encoded by g.2936.peg.519.
- 2-Acyl-sn-glycero-3-phosphoethanolamine (n-C14:1) + H2O -> sn-Glycero-3-phosphoethanolamine + H+ + tetradecenoate (n-C14:1) in the cytosol. Lysophospholipase L2 (2-acylglycerophosphoethanolamine, n-C14:1) (EC 3.1.1.5), encoded by g.2936.peg.519.
- 2-Acyl-sn-glycero-3-phosphoethanolamine (n-C16:0) + H2O -> sn-Glycero-3-phosphoethanolamine + H+ + Hexadecanoate (n-C16:0) in the cytosol. Lysophospholipase L2 (2-acylglycerophosphoethanolamine, n-C16:0) (EC 3.1.1.5), encoded by g.2936.peg.519.
- 2-Acyl-sn-glycero-3-phosphoethanolamine (n-C16:1) + H2O -> sn-Glycero-3-phosphoethanolamine + H+ + Hexadecenoate (n-C16:1) in the cytosol. Lysophospholipase L2 (2-acylglycerophosphoethanolamine, n-C16:1) (EC 3.1.1.5), encoded by g.2936.peg.519.
- 2-Acyl-sn-glycero-3-phosphoethanolamine (n-C18:0) + H2O -> sn-Glycero-3-phosphoethanolamine + H+ + octadecanoate (n-C18:0) in the cytosol. Lysophospholipase L2 (2-acylglycerophosphoethanolamine, n-C18:0) (EC 3.1.1.5), encoded by g.2936.peg.519.
- 2-Acyl-sn-glycero-3-phosphoethanolamine (n-C18:1) + H2O -> sn-Glycero-3-phosphoethanolamine + H+ + octadecenoate (n-C18:1) in the cytosol. Lysophospholipase L2 (2-acylglycerophosphoethanolamine, n-C18:1) (EC 3.1.1.5), encoded by g.2936.peg.519.
- 2-Acyl-sn-glycero-3-phosphoglycerol (n-C12:0) + H2O -> laurate + Glycerophosphoglycerol + H+ in the cytosol. Lysophospholipase L2 (2-acylglycerophosphoglycerol, n-C12:0) (EC 3.1.1.5), encoded by g.2936.peg.519.
- 2-Acyl-sn-glycero-3-phosphoglycerol (n-C14:0) + H2O -> Glycerophosphoglycerol + H+ + tetradecanoate (n-C14:0) in the cytosol. Lysophospholipase L2 (2-acylglycerophosphoglycerol, n-C14:0) (EC 3.1.1.5), encoded by g.2936.peg.519.
- 2-Acyl-sn-glycero-3-phosphoglycerol (n-C14:1) + H2O -> Glycerophosphoglycerol + H+ + tetradecenoate (n-C14:1) in the cytosol. Lysophospholipase L2 (2-acylglycerophosphoglycerol, n-C14:1) (EC 3.1.1.5), encoded by g.2936.peg.519.
- 2-Acyl-sn-glycero-3-phosphoglycerol (n-C16:0) + H2O -> Glycerophosphoglycerol + H+ + Hexadecanoate (n-C16:0) in the cytosol. Lysophospholipase L2 (2-acylglycerophosphoglycerol, n-C16:0) (EC 3.1.1.5), encoded by g.2936.peg.519.
- 2-Acyl-sn-glycero-3-phosphoglycerol (n-C16:1) + H2O -> Glycerophosphoglycerol + H+ + Hexadecenoate (n-C16:1) in the cytosol. Lysophospholipase L2 (2-acylglycerophosphoglycerol, n-C16:1) (EC 3.1.1.5), encoded by g.2936.peg.519.
- 2-Acyl-sn-glycero-3-phosphoglycerol (n-C18:0) + H2O -> Glycerophosphoglycerol + H+ + octadecanoate (n-C18:0) in the cytosol. Lysophospholipase L2 (2-acylglycerophosphoglycerol, n-C18:0) (EC 3.1.1.5), encoded by g.2936.peg.519.
- 2-Acyl-sn-glycero-3-phosphoglycerol (n-C18:1) + H2O -> Glycerophosphoglycerol + H+ + octadecenoate (n-C18:1) in the cytosol. Lysophospholipase L2 (2-acylglycerophosphoglycerol, n-C18:1) (EC 3.1.1.5), encoded by g.2936.peg.519.
- Acetoacetyl-ACP + CO2 + CoA -> Acetyl-CoA + H+ + Malonyl-[acyl-carrier protein] in the cytosol. Malonyl-ACP synthase, no gene assigned.
- CTP + O-phosphonatoethanaminium(1-) + H+ -> CDP-ethanolamine(1-) + Diphosphate in the cytosol. Phosphoethanolamine Cytidyltransferase (EC 2.7.7.14), encoded by g.2936.peg.1019.

Genes: g.2936.peg.1348, g.2936.peg.1274, g.2936.peg.536, g.2936.peg.1319, g.2936.peg.926, g.2936.peg.626, g.2936.peg.519, g.2936.peg.1019, g.2936.peg.328